Organism: Mus musculus (translated from human by orthology)

Regulation collected from pathway and interaction resources:
- Agrn activates [this gene product] [SIGNOR; PMID 14502292]
- Signalling regulators without a cited paper, each acts on [this gene product]: Slurp1, Slurp2 [CellChatDB]
- Ar (Androgen receptor) regulates transcription of [this gene product] [HTRIdb; PMID 20610535]
- Foxp3 (Forkhead box protein P3) regulates transcription of [this gene product] [HTRIdb; PMID 20554955]

Target: Chrnb3
Identifier: Q8BMN3
Protein name: Neuronal acetylcholine receptor subunit beta-3